Organism: Saccharothrix saharensis. Proteins placed by automatic annotation (unreviewed entries).

Member: 5-amino-6-(D-ribitylamino)uracil--L-tyrosine 4-hydroxyphenyl transferase (EC 2.5.1.147); 7,8-didemethyl-8-hydroxy-5-deazariboflavin synthase (EC 4.3.1.32). Genes: FHX81_5071 (A0A543JIT3)
  5-amino-6-(D-ribitylamino)uracil + L-tyrosine + S-adenosyl-L-methionine = 5-amino-5-(4-hydroxybenzyl)-6-(D-ribitylimino)-5,6-dihydrouracil + 2-iminoacetate + 5'-deoxyadenosine + L-methionine + H(+) [RHEA:55200]
  5-amino-5-(4-hydroxybenzyl)-6-(D-ribitylimino)-5,6-dihydrouracil + S-adenosyl-L-methionine = 7,8-didemethyl-8-hydroxy-5-deazariboflavin + 5'-deoxyadenosine + L-methionine + NH4(+) + H(+) [RHEA:55204]

Pathway: coenzyme F0 biosynthesis (cofactor biosynthesis) in Saccharothrix saharensis.
